EMBL GEMs Paenibacillus durus DSM 1735, a genome-scale metabolic model of Paenibacillus durus DSM 1735: subsystems with one or two reactions
The model file names no subsystems; reactions are grouped by the subsystem or pathway that their identifiers have in BiGG, VMH, KEGG or MetaCyc, so a group may be only a fragment of its pathway.

- (R)-Propane-1,2-diol => H2O + Propanal in the cytosol. R Propane 1 2 diol dehydratase, no gene assigned.
- Coenzyme A + Nicotinamide adenine dinucleotide + Propanal <=> H+ + Nicotinamide adenine dinucleotide - reduced + Propanoyl-CoA in the cytosol. Methylmalonate-semialdehyde dehydrogenase (propanol) (EC 1.2.1.87), encoded by WP_042208673.1.
Subsystem: 1 2 Propanediol Catabolism

- (S)-2-Acetolactate + H+ => CO2 + R Acetoin in the cytosol. Acetolactate decarboxylase (EC 4.1.1.5), encoded by WP_042205341.1.
Subsystem: Carbohydrate Metabolism

- Acyl carrier protein + H2O => Apoprotein + H+ + Pantetheine 4'-phosphate in the cytosol. [acyl-carrier-protein] phosphodiesterase (EC 3.1.4.14), encoded by WP_042206366.1.
Subsystem: Vitamins & Cofactor Biosynthesis

- ATP + Coenzyme A + Propionate (n-C3:0) => AMP + Propanoyl-CoA + Diphosphate in the cytosol. Acetyl-CoA synthase (propionate) (EC 6.2.1.17), encoded by WP_042206486.1.
- ATP + Bicarbonate + Propanoyl-CoA => ADP + H+ + (S)-Methylmalonyl-CoA + Phosphate in the cytosol. Propionyl-CoA carboxylase (EC 6.4.1.3), no gene assigned.
Subsystem: Propanoate metabolism

- DAMP + DATP <=> 2 DADP in the cytosol. Adenylate kinase (d form), encoded by WP_025700278.1.
- ATP + H+ + Sulfate => Adenosine 5'-phosphosulfate + Diphosphate in the cytosol. Sulfate adenylyltransferase (EC 2.7.7.4), encoded by WP_042208386.1.
Subsystem: Nucleotides

- 5-amino-1-(5-phospho-D-ribosyl)imidazole + ATP + CO2 + H2O => 5-amino-1-(5-phospho-D-ribosyl)imidazole-4-carboxylate + ADP + 2 H+ + Phosphate in the cytosol. Phosphoribosylaminoimidazole carboxylase  ATP dependent, encoded by WP_042205107.1 and WP_042209021.1.
Subsystem: Purine metabolism (De novo)

- Nicotinamide adenine dinucleotide + Dihydrolipoamide => H+ + Nicotinamide adenine dinucleotide - reduced + Lipoamide in the cytosol. Pyruvate dehydrogenase (dihydrolipoamide dehydrogenase) reversible (EC 1.8.1.4), encoded by WP_042206970.1 or WP_042208137.1.
- 2-Oxoglutarate + H+ + Lipoamide <=> CO2 + S Succinyldihydrolipoamide in the cytosol. Oxoglutarate dehydrogenase (lipoamide) (EC 1.2.4.2), no gene assigned.
Subsystem: TCA cycle

- ATP [cytosol] + H2O [cytosol] + L-Arginine [extracellular space] => ADP [cytosol] + L-Arginine [cytosol] + H+ [cytosol] + Phosphate [cytosol]. L-arginine transport via ABC system (EC 3.6.3.21), encoded by WP_042206954.1 and WP_042206956.1 and WP_042208324.1.
- ATP [cytosol] + H2O [cytosol] + L-Threonine [extracellular space] => ADP [cytosol] + H+ [cytosol] + Phosphate [cytosol] + L-Threonine [cytosol]. L-threonine transport via ABC system, encoded by WP_042205615.1 and WP_042205616.1 and WP_042205617.1 and WP_042205618.1 and WP_042209145.1.
Subsystem: ATP-driven transport

- Betaine aldehyde + H2O + Nicotinamide adenine dinucleotide => Glycine betaine + 2 H+ + Nicotinamide adenine dinucleotide - reduced in the cytosol. Betaine-aldehyde dehydrogenase (EC 1.2.1.8), no gene assigned.
- Glycine + H+ + Lipoylprotein => CO2 + S Aminomethyldihydrolipoylprotein in the cytosol. Glycine-cleavage complex (EC 1.4.4.2), encoded by WP_042208487.1 and WP_042208488.1.
Subsystem: Glycine, serine and threonine metabolism

- H2O + Nicotinamide adenine dinucleotide + Benzaldehyde => 2 H+ + Nicotinamide adenine dinucleotide - reduced + Benzoate in the cytosol. Benzaldehyde dehydrogenase (EC 1.2.1.29), encoded by WP_042205320.1.
- H2O + Nicotinamide adenine dinucleotide + 4-Hydroxybenzaldehyde => 4-Hydroxybenzoate + 2 H+ + Nicotinamide adenine dinucleotide - reduced in the cytosol. VNDH 2 (EC 1.2.1.64), encoded by WP_042205320.1.
Subsystem: Aromatic Compound degradation

- Choline + Nicotinamide adenine dinucleotide => Betaine aldehyde + H+ + Nicotinamide adenine dinucleotide - reduced in the cytosol. Choline dehydrogenase (EC 1.1.1.1), encoded by WP_042206603.1.
Subsystem: Other Amino Acid Metabolism

- ATP [cytosol] + H2O [cytosol] + Choline sulfate [periplasm] => ADP [cytosol] + H+ [cytosol] + Phosphate [cytosol] + Choline sulfate [cytosol]. Choline sulfate ABC transporter, no gene assigned.
Subsystem: Transport, ABC system

- H2O + Choline sulfate => Choline + H+ + Sulfate in the cytosol. CHOLINE-SULFATASE-RXN (EC 3.1.6.6), encoded by WP_042207994.1.
Subsystem: Alternate Carbon and Nitrogen source, Amines and Polyamines Metabolism

- 2-Dehydro-3-deoxy-D-gluconate [extracellular space] + H+ [extracellular space] <=> 2-Dehydro-3-deoxy-D-gluconate [cytosol] + H+ [cytosol]. 2-dehydro-3-deoxy-D-gluconate transport via proton symport, reversible, no gene assigned.
- H+ [extracellular space] + D-Sorbitol [extracellular space] => H+ [cytosol] + D-Sorbitol [cytosol]. D sorbitol transport in via proton symport, no gene assigned.
Subsystem: Secondary transporters

- Dihydroneopterin => Glycolaldehyde + 2 Amino 4 hydroxy 6 hydroxymethyl 7 8 dihydropteridine in the cytosol. Dihydroneopterin aldolase, encoded by WP_042204594.1 or WP_042204595.1.
- 4-Aminobenzoate + 2 Amino 4 hydroxy 6 hydroxymethyl 7 8 dihydropteridine => Dihydropteroate + H2O in the cytosol. Dihydropteroate synthase, encoded by WP_042204593.1.
Subsystem: Folate biosynthesis

- (S)-Dihydroorotate + Menaquinone 6 <=> Orotate + Menaquinol 6 in the cytosol. DHORD3 (EC 1.3.3.1), encoded by WP_042209257.1.
Subsystem: UTP/CTP de novo Synthesis

- GTP + 3 H2O => Formate + 2 H+ + Diphosphate + 2 5 Diamino 6 hydroxy 4 5 phosphoribosylamino pyrimidine in the cytosol. GTP cyclohydrolase II, encoded by WP_042206896.1 or WP_042207360.1.
- H+ + H2O + 2 5 Diamino 6 hydroxy 4 5 phosphoribosylamino pyrimidine => 5-Amino-6-(5'-phosphoribosylamino)uracil + Ammonium in the cytosol. Diaminohydroxyphosphoribosylaminopyrimidine deaminase, encoded by WP_042207362.1.
Subsystem: Riboflavin metabolism

- D-Fructose 1-phosphate <=> Dihydroxyacetone phosphate + D-Glyceraldehyde in the cytosol. D Fructose 1 phosphate D glyceraldehyde 3 phosphate lyase (EC 4.1.2.13), encoded by WP_042204629.1.
- Nicotinamide adenine dinucleotide + D-Sorbitol => D-Fructose + H+ + Nicotinamide adenine dinucleotide - reduced in the cytosol. D sorbitol dehydrogenase  D fructose producing (EC 1.1.1.15), encoded by WP_042207954.1 or WP_042208193.1.
Subsystem: Fructose and mannose metabolism

- Formate + Nicotinamide adenine dinucleotide => CO2 + Nicotinamide adenine dinucleotide - reduced in the cytosol. Formate dehydrogenase (EC 1.2.1.2), encoded by WP_042206659.1 and WP_081949643.1.
Subsystem: Methane metabolism

- CO2 + H+ + Ferredoxin (reduced form 4:2) => Formate + Ferredoxin (oxidized form 4:2) in the cytosol. Formate Dehydrogenase(Ferredoxin dependent), encoded by WP_081949509.1.
Subsystem: Wood Ljungadhl Pathway

- H+ + Nicotinamide adenine dinucleotide phosphate + 2 Reduced ferredoxin <=> Nicotinamide adenine dinucleotide phosphate - reduced + 2 Oxidized ferredoxin in the cytosol. Ferredoxin---NADP+ reductase (EC 1.18.1.2), no gene assigned.
Subsystem: Photosynthesis

- 5,6,7,8-Tetrahydrofolate + S Aminomethyldihydrolipoylprotein => 5,10-Methylenetetrahydrofolate + Ammonium + Dihydrolipolprotein in the cytosol. Glycine cleavage complex (EC 2.1.2.10), encoded by WP_042208486.1.
Subsystem: One carbon pool by folate

- 3 H2O + Beta-1,3/1,4-glucan (Barley, n=4, Glc beta1->3,4 Glc) => 4 D-Glucose in the cytosol. Glucan hydrolysis by beta-1,4- and beta-1,3 glucosidase, encoded by WP_042206343.1.
- 5 H2O + Beta-1,3/1,4-glucan (Barley, n=6, Glc beta1->3,4 Glc) => 6 D-Glucose in the cytosol. Glucan hydrolysis by beta-1,4- and beta-1,3 glucosidase, encoded by WP_042206343.1.
Subsystem: Glucan Metabolism

- Glycolate + O2 => Glyoxylate + Hydrogen peroxide in the cytosol. Glycolate oxidase (EC 1.1.3.15), encoded by WP_042207530.1.
- Glyoxylate + H2O + O2 => H+ + Hydrogen peroxide + Oxalate in the cytosol. Glyoxylate dehydrogenase (EC 1.2.3.5), encoded by WP_081949959.1.
Subsystem: Glyoxylate and dicarboxylate metabolism

- 1124 H2O + Glycogen (n=1500 repeat units) (glc alpha 1,4/6 glc) => 750 D-Glucose + 375 Maltose in the extracellular space. Glycogen hydrolysis by samylases, encoded by WP_042204989.1.
Subsystem: Glycogen Metabolism

- 2 Reduced glutathione + Hydrogen peroxide => Oxidized glutathione + 2 H2O in the cytosol. Glutathione peridoxase (EC 1.11.1.9), encoded by WP_042205621.1.
Subsystem: Glutathione metabolism

- 2 H+ + Nicotinamide adenine dinucleotide - reduced + Hydroxylamine => H2O + Nicotinamide adenine dinucleotide + Ammonium in the cytosol. Hydroxylamine reductase (EC 1.7.99.1), encoded by WP_042208714.1.
- Nitrate + Reduced thioredoxin => H2O + Nitrite + Oxidized thioredoxin in the cytosol. NTRARz, encoded by WP_042205731.1.
Subsystem: Nitrite metabolism

- 2-Hydroxyhepta-2-4-dienedioate <=> 2-Oxohept-3-ene-1,7-dioate in the cytosol. 2-hydroxyhepta-2,4-diene-1,7-dioate isomerase, encoded by WP_042206235.1 or WP_042208284.1.
Subsystem: Tyrosine metabolism

- Hydroxymethylglutaryl CoA => Acetoacetate + Acetyl-CoA in the cytosol. Hydroxymethylglutaryl-CoA lyase (EC 4.1.3.4), no gene assigned.
Subsystem: Terpenoid backbone biosynthesis

- Acetyl-CoA + 20 H+ + 7 Malonyl-CoA + 14 Nicotinamide adenine dinucleotide phosphate - reduced => 7 CO2 + 8 Coenzyme A + 6 H2O + Hexadecanoate (n-C16:0) + 14 Nicotinamide adenine dinucleotide phosphate in the cytosol. B-ketoacyl synthetase (palmitate, n-C16:0) (EC 2.3.1.85), encoded by (WP_042206646.1 and WP_042206649.1) or (WP_042206647.1 and WP_042206648.1 and WP_042206649.1 and WP_042206927.1 and WP_042208543.1 and WP_042208853.1).
Subsystem: Fatty acid elongation

- Potassium [cytosol] + H+ [extracellular space] => H+ [cytosol] + Potassium [extracellular space]. Potassium transport out via proton antiport, encoded by WP_042208335.1 or WP_042208337.1 or WP_042208338.1 or WP_042208339.1 or WP_042209641.1.
Subsystem: Channel-type facilitator

- H2O + Laminaribiose => 2 D-Glucose in the cytosol. Laminaribiase, encoded by WP_042206343.1.
Subsystem: Laminarine Metabolism

- Coenzyme A + Malonate semialdehyde + Nicotinamide adenine dinucleotide => Acetyl-CoA + CO2 + Nicotinamide adenine dinucleotide - reduced in the cytosol. Methylmalonate-semialdehyde dehydrogenase (malonic semialdehyde) (EC 1.2.1.27), encoded by WP_042208673.1.
Subsystem: Inositol Metabolism

- Nicotinamide adenine dinucleotide + D-Mannitol => D-Fructose + H+ + Nicotinamide adenine dinucleotide - reduced in the cytosol. Mannitol dehydrogenase (fructose) (EC 1.1.1.67), encoded by WP_042207954.1.
- Nicotinamide adenine dinucleotide + D-Mannitol <=> H+ + D-Mannose + Nicotinamide adenine dinucleotide - reduced in the cytosol. Mannitol dehydrogenase (EC 1.1.1.255), encoded by WP_042207954.1.
Subsystem: Mannitol Metabolism

- Flavin adenine dinucleotide reduced + 2 Nicotinamide adenine dinucleotide + Ferredoxin (reduced form 4:2) <=> Flavin adenine dinucleotide oxidized + 2 Nicotinamide adenine dinucleotide - reduced + Ferredoxin (oxidized form 4:2) in the cytosol. NAD:FAD oxidoreductase, encoded by WP_042207051.1 and WP_081949548.1.
Subsystem: Energy Metabolism

- H+ + Nicotinamide adenine dinucleotide phosphate - reduced + Menaquinone 6 => Nicotinamide adenine dinucleotide phosphate + Menaquinol 6 in the cytosol. NADPHQR, encoded by WP_042206880.1.
Subsystem: Respiratory chain

- H+ + Nicotinate + 5-Phospho-alpha-D-ribose 1-diphosphate => Nicotinate D-ribonucleotide + Diphosphate in the cytosol. NAPRTase (EC 2.4.2.11), encoded by WP_042207035.1.
Subsystem: Nicotinate and nicotinamide metabolism

- H+ + Ammonia <=> Ammonium in the cytosol. Ammomnium proton dissociation, spontaneous (no gene).
Subsystem: Other

- ATP + H2O => ADP + H+ + Phosphate in the cytosol. Nucleoside-triphosphatase (ATP) (EC 3.6.4.9), encoded by WP_042204582.1 or WP_042206521.1 or WP_042207790.1.
- ATP + H2O => ADP + H+ + Phosphate in the cytosol. ATP maintenance requirement (EC 3.6.1.15, 3.6.1.3, 3.6.1.5), spontaneous (no gene).
Subsystem: Biomass and maintenance functions

- 5 H+ + Nitrite + 2 Ferredoxin (reduced form 4:2) => H2O + 2 Ferredoxin (oxidized form 4:2) + Hydroxylamine in the cytosol. Nitrite Reductase (hydroxylamine forming), no gene assigned.
Subsystem: Nitrate Reduction Pathway

- ATP + Diphosphate => ADP + Inorganic triphosphate in the cytosol. Polyphosphate kinase, encoded by WP_042206947.1 or WP_042209652.1.
- ATP + Phosphate => ADP + Diphosphate in the cytosol. Polyphosphate kinase, encoded by WP_042209652.1.
Subsystem: Respiration

- H2O + Raffinose => D-Fructose + Melibiose in the cytosol. Raffinose hydrolyzing enzyme (EC 3.2.1.26), encoded by WP_042205548.1 or WP_042207786.1 or WP_052410446.1 or WP_081949403.1 or WP_081949618.1 or WP_081949788.1.
Subsystem: Raffinose Metabolism

- H2O + Raffinose => D-Fructose + Melibiose in the periplasm. Raffinose hydrolase (EC 3.2.1.26), encoded by WP_052410446.1 or WP_081949618.1 or WP_081949788.1.
Subsystem: Alternate Carbon source

- H+ [extracellular space] + Ribitol [extracellular space] => H+ [cytosol] + Ribitol [cytosol]. Ribitol transport in via proton symporter, no gene assigned.
- Nicotinamide adenine dinucleotide + Ribitol <=> H+ + Nicotinamide adenine dinucleotide - reduced + D-Ribulose in the cytosol. Ribitol dehydrogenase (EC 1.1.1.56), encoded by WP_042208687.1.
Subsystem: Pentose and glucuronate interconversions

- D-Fructose 6-phosphate + UDPglucose => H+ + Sucrose 6-phosphate + UDP in the cytosol. Sucrose phosphate synthase (EC 2.4.1.14), encoded by WP_042205461.1.
Subsystem: Glycogen and sucrose metabolism

- H+ + Nicotinamide adenine dinucleotide phosphate - reduced + Succinyl-CoA <=> Coenzyme A + Nicotinamide adenine dinucleotide phosphate + Succinic semialdehyde in the cytosol. Succinyl-coA reductase (NADPH) (EC 1.2.1.76), no gene assigned.
Subsystem: Oxidoreduction of electron transfer metabolites

- DTDP-L-rhamnose + Nicotinamide adenine dinucleotide phosphate <=> DTDP-4-dehydro-6-deoxy-L-mannose + H+ + Nicotinamide adenine dinucleotide phosphate - reduced in the cytosol. DTDP-4-dehydrorhamnose reductase (EC 1.1.1.133), encoded by WP_042208452.1.
Subsystem: Lipopolysaccharide biosynthesis

- Hydrogen peroxide + Reduced thioredoxin => 2 H2O + Oxidized thioredoxin in the cytosol. Hydrogen peroxide reductase (thioredoxin) (EC 1.11.1.16), encoded by (WP_025688833.1 and WP_042205076.1) or (WP_042205076.1 and WP_081949842.1) or (WP_042205731.1 and WP_042208109.1).
Subsystem: Cofactor and Prosthetic Group Metabolism

- L-Allo-threonine => Acetaldehyde + Glycine in the cytosol. L-allo-Threonine Aldolase (EC 4.1.2.5), no gene assigned.
Subsystem: Glycine, serine, alanine, and threonine metabolism

- H2O + Thiamin => 4-Amino-5-hydroxymethyl-2-methylpyrimidine + 4-Methyl-5-(2-hydroxyethyl)-thiazole + H+ in the cytosol. Thiaminase (EC 3.5.99.2), no gene assigned.
Subsystem: Thiamine metabolism

- 2-Oxoglutarate + L-Tryptophan <=> L-Glutamate + Indolepyruvate in the cytosol. Tryptophan transaminase (EC 2.6.1.27), encoded by WP_042205959.1 or WP_042207731.1 or WP_042208636.1 or WP_042208828.1 or WP_042209035.1 or WP_081949925.1.
Subsystem: Tryptophan metabolism

- H2O + UDP-N-acetyl-D-glucosamine => N-Acetyl-D-mannosamine + H+ + UDP in the cytosol. UDP-N-acetyl-D-glucosamine 2-epimerase (Hydrolysis) (EC 5.1.3.7), encoded by WP_042207976.1 or WP_042208564.1 or WP_052410377.1.
Subsystem: Aminosugar metabolism

- 2 H2O + Xylotriose <=> 3 D-Xylose in the cytosol. Exo-xylosidase, encoded by WP_042206343.1.
- H2O + Xylobiose <=> 2 D-Xylose in the cytosol. Exo-xylosidase, encoded by WP_042206343.1.
Subsystem: Xylan Metabolism